# Nutrient uptake > metal homeostasis > iron > iron storage

Organism: Marchantia polymorpha
Source: MapMan bin assignment (PLAZA 5.0)

Nutrient uptake > metal homeostasis > iron > iron storage > non-haem ferritin (2):
Mapoly0006s0054, Mapoly0107s0025

Nutrient uptake > metal homeostasis > iron > iron storage > iron transporter (PIC) (1):
- Mapoly0049s0087

Nutrient uptake > metal homeostasis > iron > iron storage > iron transporter (VIT) (3):
- Mapoly0089s0055
- Mapoly0102s0022
- Mapoly0116s0023

Identifier: 25.4.2.4
Parent bin: Nutrient uptake > metal homeostasis > iron
Child terms with annotated genes: Nutrient uptake > metal homeostasis > iron > iron storage > non-haem ferritin (2); Nutrient uptake > metal homeostasis > iron > iron storage > iron transporter (PIC) (1); Nutrient uptake > metal homeostasis > iron > iron storage > iron transporter (VIT) (3)
